Target: Nrg2
Organism: Rattus norvegicus (translated from human by orthology)
Evidence: text mining, prediction, high-throughput screens or automatic expansion of pathway diagrams; not curated as such by hand
Identifier: A0A8I6GKI5

Text-mined or predicted regulation:
Transcription factors without a cited paper, each regulates transcription of Nrg2: A0A8I5ZMQ8, A6IHU9, E2f4, Egr1, Ets1, Fos, Foxa1, Foxp1, Gata3, Hnf4a, Mitf, Prdm14 [PAZAR, DoRothEA confidence D]; A6HL66, Zfp263 [ReMap, DoRothEA confidence D]; Tfap2a [RegNetwork, TRED, DoRothEA confidence D]